A KEGG organism pathway
Organism: Euzebyella marina (Prokaryotes > Bacteria > Bacteroidota > Euzebyella)
The steps and any description are KEGG's general ones. This genome's genes are matched to them by orthology.

[Reaction sequence 1]
1. UDP-glucose => UDP-glucuronate. UDP-glucose + H2O + 2 NAD+ <=> UDP-glucuronate + 2 NADH + 2 H+ (R00286, EC 1.1.1.22). Catalysed by UDPglucose 6-dehydrogenase: D1013_14115.
2. UDP-glucuronate <=> UDP-D-galacturonate (R01385, EC 5.1.3.6). Catalysed by UDP-glucuronate 4-epimerase: D1013_14120.

[Further reactions]
L-Gulonate <=> L-Gulono-1,4-lactone. L-Gulono-1,4-lactone + H2O <=> L-Gulonate (R02933, EC 3.1.1.17). Catalysed by gluconolactonase: D1013_15595, D1013_06760.
L-Ribulose 5-phosphate <=> D-Xylulose 5-phosphate (R05850, EC 5.1.3.4). Catalysed by L-ribulose-5-phosphate 4-epimerase: D1013_18620.
myo-Inositol => D-Glucuronate. myo-Inositol + Oxygen <=> D-Glucuronate + H2O (R01184, EC 1.13.99.1). Catalysed by inositol oxygenase: D1013_06650.
5-Dehydro-4-deoxy-D-glucarate <=> 2,5-Dioxopentanoate. 5-Dehydro-4-deoxy-D-glucarate <=> 2,5-Dioxopentanoate + H2O + CO2 (R02279, EC 4.2.1.41). Catalysed by 5-dehydro-4-deoxyglucarate dehydratase: kdgD (D1013_02405).
2,5-Dioxopentanoate <=> 2-Oxoglutarate. 2,5-Dioxopentanoate + NADP+ + H2O <=> 2-Oxoglutarate + NADPH + H+ (R00264, EC 1.2.1.26). Catalysed by 2,5-dioxopentanoate dehydrogenase: D1013_13445.
2-Dehydro-3-deoxy-D-xylonate <=> 2,5-Dioxopentanoate. 2-Dehydro-3-deoxy-D-xylonate <=> 2,5-Dioxopentanoate + H2O (R09186, EC 4.2.1.141). Catalysed by 2-dehydro-3-deoxy-D-arabinonate dehydratase: D1013_11485.
3-Dehydro-L-gulonate <=> (4R,5S)-4,5,6-Trihydroxy-2,3-dioxohexanoate. 3-Dehydro-L-gulonate + NAD+ <=> (4R,5S)-4,5,6-Trihydroxy-2,3-dioxohexanoate + NADH + H+ (R02637, EC 1.1.1.130). Catalysed by 3-dehydro-L-gulonate 2-dehydrogenase: D1013_18825.
3-Dehydro-L-gulonate <=> (4R,5S)-4,5,6-Trihydroxy-2,3-dioxohexanoate. 3-Dehydro-L-gulonate + NADP+ <=> (4R,5S)-4,5,6-Trihydroxy-2,3-dioxohexanoate + NADPH + H+ (R02639, EC 1.1.1.130). Catalysed by 3-dehydro-L-gulonate 2-dehydrogenase: D1013_18825.
D-Galactarate <=> 5-Dehydro-4-deoxy-D-glucarate. D-Galactarate <=> 5-Dehydro-4-deoxy-D-glucarate + H2O (R05608, EC 4.2.1.42). Catalysed by galactarate dehydratase: garD (D1013_02400).

This pathway is Ascorbate and aldarate metabolism - Euzebyella marina.
KEGG pathway emar00053
Class: Metabolism > Carbohydrate metabolism

[Modules complete in this genome]
UDP-GlcA/GalA biosynthesis, UDP-Glc => UDP-GlcA => UDP-GalA (M00999)
